Regulon: AT1G66420 targets
Species: Arabidopsis thaliana
Database: PlantRegMap

Targets with a motif in open or footprinted chromatin (155):
ACR9, ADC1, ADF2, AFB5, AGL20, AGL31, AHL22, APEM9, ASD1, AT1G01880, AT1G01890, AT1G02060, AT1G03220, AT1G03230, AT1G06440, AT1G10740, AT1G15120, AT1G15290, AT1G16840, AT1G19660, AT1G23205, AT1G32090, AT1G35614, AT1G52270, AT1G55960,
AT1G56660, AT1G61930, AT1G62290, AT1G67328, AT1G67350, AT1G69900, AT1G70590, AT1G73480, AT1G73560, AT1G73570, AT1G74370, AT1G77960, AT2G03310, AT2G03320, AT2G05310, AT2G20720, AT2G22610, AT2G24550, AT2G30050, AT2G31425, AT2G37140, AT3G01202, AT3G06390, AT3G07310, AT3G09020,
AT3G13350, AT3G13760, AT3G15770, AT3G17940, AT3G24518, AT3G28330, AT3G47550, AT3G49320, AT3G49330, AT3G50337, AT3G55485, AT3G56880, AT4G00500, AT4G02210, AT4G02220, AT4G08949, AT4G10910, AT4G11560, AT4G14450, AT4G15120, AT4G15630, AT4G18950, AT4G25170, AT4G27450, AT5G02160,
AT5G07630, AT5G07650, AT5G11000, AT5G18610, AT5G18630, AT5G21940, AT5G24490, AT5G39785, AT5G44010, AT5G44980, AT5G46780, AT5G47710, AT5G48590, AT5G48760, AT5G49530, AT5G55970, AT5G56100, AT5G58330, AT5G58340, AT5G62770, AT5G63100, AT5G65207, ATARCA, ATG18G, ATG8H,
AVA-P1, BAG5, BBX27, BBX29, Cand1, CAT2, CCS52A2, CHR17, ckl4, CRR1, CRY3, CYP81F2, CYSC1, DL1D, DREB1A, ECIP1, EMB1865, Fes1C, FLS2, FY, GB2, GBF1, GLR2.4, GPX3, GSTU18,
HCF244, HDG2, IQD3, KAPP, KING1, MEE14, MIR391, MIR773a, MPK16, NAC004, NIP1;2, NUDT4, P1R1, PAM68, PAT2, PDE329, Phox4, PSRP2, PSRP3/1, PUB25, RMA3, RPT1A, RTL1, SCPL13, SHH2,
SKIP1, SYP122, XBCP3, XTR6, XXT5
